Organism: Solanum lycopersicum
Source: MapMan bin assignment (MapMan store resource 539)

Genes assigned to this bin (2):
- LOC101265048 (serine/threonine-protein kinase BLUS1-like)
- LOC101266247 (uncharacterized LOC101266247)

MapMan bin: External stimuli response > temperature > sensing and signalling > thermomorphogenesis regulation > MAP4K-type accessory protein kinase (TOI4/5)
Identifier: 26.4.1.4.2
Parent bin: External stimuli response > temperature > sensing and signalling > thermomorphogenesis regulation
